One subsystem of KBase model GCF_000830985.1, a genome-scale metabolic model of Marinobacter similis: 11 reactions and 8 genes.
The model file names no subsystems; reactions are grouped by the subsystem or pathway that their identifiers have in BiGG, VMH, KEGG or MetaCyc, so a group may be only a fragment of its pathway.

- 2-Oxoglutarate + L-histidinol-phosphate <-> L-Glutamate + imidazole acetol-phosphate in the cytosol. 5-Amino-2-oxopentanoate:2-oxoglutarate aminotransferase (EC 2.6.1.9), encoded by AU14_RS11985. KEGG R03243.
- ATP + PRPP -> PPi + H+ + Phosphoribosyl-ATP in the cytosol. 1-(5-phospho-D-ribosyl)-ATP:diphosphate phospho-alpha-D-ribosyl-transferase (EC 2.4.2.17), encoded by AU14_RS11975. KEGG R01071.
- H2O + Phosphoribosyl-ATP -> PPi + 2 H+ + Phosphoribosyl-AMP in the cytosol. Phosphoribosyl-ATP pyrophosphohydrolase (EC 3.6.1.31), encoded by AU14_RS18100. KEGG R04035.
- H2O + Phosphoribosyl-AMP <-> phosphoribosylformiminoaicar-phosphate in the cytosol. 1-(5-phospho-D-ribosyl)-AMP 1,6-hydrolase (EC 3.5.4.19), encoded by AU14_RS18100. KEGG R04037.
- H+ + phosphoribosylformiminoaicar-phosphate -> phosphoribulosylformimino-AICAR-phosphate in the cytosol. N-(5'-Phospho-D-ribosylformimino)-5-amino-1- (5''-phospho-D-ribosyl)-4-imidazolecarboxamide ketol-isomerase (EC 5.3.1.16), no gene assigned. KEGG R04640.
- L-Glutamine + phosphoribulosylformimino-AICAR-phosphate -> L-Glutamate + 2 H+ + D-erythro-imidazol-glycerol-phosphate + AICAR in the cytosol. Imidazole-glycerol-3-phosphate synthase (EC 2.4.2.-, 4.1.3.-, 4.3.2.10), encoded by AU14_RS04345 and AU14_RS04335. KEGG R04558.
- D-erythro-imidazol-glycerol-phosphate -> H2O + imidazole acetol-phosphate in the cytosol. D-erythro-1-(Imidazol-4-yl)glycerol 3-phosphate hydro-lyase (EC 4.2.1.19), no gene assigned. KEGG R03457.
- H2O + L-histidinol-phosphate -> Phosphate + L-Histidinol in the cytosol. L-Histidinol-phosphate phosphohydrolase (EC 3.1.3.15), encoded by AU14_RS06550. KEGG R03013.
- NAD + L-Histidinol <-> NADH + H+ + L-Histidinal in the cytosol. L-Histidinol:NAD+ oxidoreductase (EC 1.1.1.23), encoded by AU14_RS11980. KEGG R03012.
- H2O + NAD + L-Histidinal -> NADH + 2 H+ + L-Histidine in the cytosol. L-Histidinal:NAD+ oxidoreductase (EC 1.1.1.23), encoded by AU14_RS11980. KEGG R01163.
- H2O + NAD + Imidazole acetaldehyde -> NADH + 2 H+ + 4-Imidazoleacetate in the cytosol. Imidazole acetaldehyde:NAD+ oxidoreductase (EC 1.2.1.3), encoded by AU14_RS07890. KEGG R04065.

Genes: AU14_RS11985, AU14_RS11975, AU14_RS06550, AU14_RS11980, AU14_RS18100, AU14_RS04345, AU14_RS04335, AU14_RS07890

Subsystem: Histidine metabolism